# Ribosome - Brasilonema sennae
KEGG pathway bsen03010
Organism: Brasilonema sennae (Prokaryotes > Bacteria > Cyanobacteriota > Brasilonema)
Projected from a reference pathway through KEGG orthologs, so not all of it need apply to this organism.
Only part of this genome's gene assignments is listed here.
Class: Genetic Information Processing > Translation

## Genes
rplK (DP114_29595): large subunit ribosomal protein L11 [K02867]
DP114_14815: 50S ribosomal protein L13 [K02871]
rplU (DP114_13920): large subunit ribosomal protein L21 [K02888]
DP114_14930: 50S ribosomal protein L22 [K02890]
DP114_13915: 50S ribosomal protein L27 [K02899]
rpmG (DP114_03430): large subunit ribosomal protein L33 [K02913]
rpmH (DP114_08485): large subunit ribosomal protein L34 [K02914]
rpmI (DP114_03110): large subunit ribosomal protein L35 [K02916]
DP114_21325: 30S ribosomal protein S1 [K02945]
rpsP (DP114_10425): small subunit ribosomal protein S16 [K02959]
rpsR (DP114_03435): small subunit ribosomal protein S18 [K02963]
rpsB (DP114_03965): small subunit ribosomal protein S2 [K02967]
DP114_07065: 30S ribosomal protein S20 [K02968]
DP114_28995: 30S ribosomal protein S21 [K02970]
rpsC (DP114_14925): small subunit ribosomal protein S3 [K02982]
rpsD (DP114_04595): small subunit ribosomal protein S4 [K02986]
rpsE (DP114_14875): small subunit ribosomal protein S5 [K02988]
DP114_03570: 30S ribosomal protein S6 [K02990]
